Gut microbiome atlas model msp_0930: Porphyrin and chlorophyll metabolism
Organism: unclassified Lachnospiraceae (metagenomic species pangenome msp_0930)
41 reactions.
The model file names no subsystems; reactions are grouped by the subsystem or pathway that their identifiers have in BiGG, VMH, KEGG or MetaCyc, so a group may be only a fragment of its pathway.

1. 5-Aminolevulinate hydro-lyase(adding 5-aminolevulinate and (rxn00029), EC 4.2.1.24
   2 5-Aminolevulinate → 2 H2O + H+ + Porphobilinogen  (cytosol)

2. Porphobilinogen ammonia-lyase (polymerizing) (rxn00060), EC 2.5.1.61, 4.3.1.8
   H2O + 4 Porphobilinogen → 4 NH3 + Hydroxymethylbilane  (cytosol)

3. Hydroxymethylbilane hydro-lyase(cyclizing) (rxn02264), EC 4.2.1.75
   Hydroxymethylbilane ⇌ H2O + UroporphyrinogenIII  (cytosol)

4. S-Adenosyl-L-methionine:uroporphyrin-III C-methyltransferase (rxn02287), EC 2.1.1.107
   2 S-Adenosyl-L-methionine + UroporphyrinogenIII ⇌ 2 S-Adenosyl-homocysteine + 2 H+ + Precorrin 2  (cytosol)

5. S-Adenosyl-L-methionine:precorrin-4 C20-methyltransferase (rxn02775), EC 2.1.1.130
   S-Adenosyl-L-methionine + H+ + Precorrin 2 ⇌ S-Adenosyl-homocysteine + Precorrin 3A  (cytosol)

6. S-Adenosyl-L-methionine:1-precorrin-6Y C5,15-methyltransferase (rxn03491), EC 2.1.1.132
   2 S-Adenosyl-L-methionine + Precorrin 6B ⇌ CO2 + 2 S-Adenosyl-homocysteine + 2 H+ + Precorrin 8  (cytosol)

7. S-Adenosyl-L-methionine:precorrin-3B C17-methyltransferase (rxn03513), EC 2.1.1.131
   S-Adenosyl-L-methionine + Precorrin 3B ⇌ S-Adenosyl-homocysteine + 2 H+ + Precorrin 4  (cytosol)

8. S-adenosyl-L-methionine:precorrin-4 C11 methyltransferase (rxn03514), EC 2.1.1.133
   S-Adenosyl-L-methionine + Precorrin 4 ⇌ S-Adenosyl-homocysteine + H+ + Precorrin 5  (cytosol)

9. precorrin-3B C17-methyltransferase (rxn04047), EC 2.1.1.131
   S-Adenosyl-L-methionine + Cobalt-precorrin 3 ⇌ S-Adenosyl-homocysteine + H+ + Cobalt-precorrin 4  (cytosol)

10. cobalt-precorrin-4 methyltransferase (rxn04048), EC 2.1.1.133
   S-Adenosyl-L-methionine + Cobalt-precorrin 4 ⇌ S-Adenosyl-homocysteine + Cobalt-precorrin 5  (cytosol)

11. rxn07587, EC 2.1.1.195
   S-Adenosyl-homocysteine + H+ + Cobalt-precorrin 6 → S-Adenosyl-L-methionine + Cobalt-precorrin 5B  (cytosol)

12. coproporphyrinogen-III:S-adenosyl-L-methionine (rxn04704), EC 1.3.99.22
   2 S-Adenosyl-L-methionine + CoproporphyrinogenIII ⇌ 2 CO2 + 2 L-Methionine + ProtoporphyrinogenIX + 2 5'-Deoxyadenosine  (cytosol)

13. S-adenosyl-L-methionine:cobalt-factor-II C20-methyltransferase (rxn14270), EC 2.1.1.151
   S-Adenosyl-L-methionine + Cobalt-precorrin 2 ⇌ S-Adenosyl-homocysteine + Cobalt-factor III  (cytosol)

14. rxn07586, EC 3.7.1.12
   H+ + Acetaldehyde + Cobalt-precorrin 5B → H2O + Cobalt-precorrin 5  (cytosol)

15. Precorrin 8X 11,12-methylmutase (rxn03512), EC 5.4.1.2
   H+ + Precorrin 8 ⇌ Hydrogenobyrinate  (cytosol)

16. rxn06887, EC 6.3.5.9
   2 H2O + 2 ATP + 2 L-Glutamine + Hydrogenobyrinate ⇌ 2 ADP + 2 Phosphate + 2 L-Glutamate + 2 H+ + Hydrogenobyrinate diamide  (cytosol)

17. adenosylcobyric acid synthase (glutamine-hydrolysing) (rxn03540), EC 6.3.5.10
   4 H2O + 4 ATP + 4 L-Glutamine + Adenosyl cobyrinate diamide ⇌ 4 ADP + 4 Phosphate + 4 L-Glutamate + 4 H+ + Adenosylcobyric acid  (cytosol)

18. L-Glutamate:tRNA(Glu) ligase (AMP-forming) (rxn06937), EC 6.1.1.17, 6.1.1.24
   ATP + L-Glutamate + H+ + tRNA-Glu → PPi + AMP + L-Glutamyl-tRNA-Glu  (cytosol)

19. L-glutamate-semialdehyde: NADP+ (rxn06591), EC 1.2.1.70
   NADPH + H+ + L-Glutamyl-tRNA-Glu ⇌ NADP + L-Glutamate1-semialdehyde + tRNA-Glu  (cytosol)

20. (S)-4-Amino-5-oxopentanoate 4,5-aminomutase (rxn01629), EC 5.4.3.8
   5-Aminolevulinate ⇌ L-Glutamate1-semialdehyde  (cytosol)

21. rxn06979, EC 6.3.1.-
   2 H2O + 2 ATP + 2 L-Glutamine + Cobyrinate ⇌ 2 ADP + 2 Phosphate + 2 L-Glutamate + 2 H+ + Cob(II)yrinate diamide  (cytosol)

22. cobaltochelatase (rxn10476), EC 6.6.1.2
   H2O + ATP + Co2+ + Hydrogenobyrinate diamide ⇌ ADP + Phosphate + 2 H+ + Cob(II)yrinate diamide  (cytosol)

23. adenosylcobyric acid:(R)-1-aminopropan-2-yl phosphate ligase (rxn04384), EC 6.3.1.10
   ATP + (R)-1-Aminopropan-2-yl phosphate + Adenosylcobyric acid ⇌ ADP + Phosphate + 2 H+ + Adenosyl cobinamide phosphate  (cytosol)

24. Adenosyl cobinamide kinase (rxn03536), EC 2.7.1.156
   ADP + H+ + Adenosyl cobinamide phosphate → ATP + Adenosyl cobinamide  (cytosol)

25. ATP:cobinamide Cobeta-adenosyltransferase (rxn05029), EC 2.5.1.17
   Triphosphate + Adenosyl cobinamide → ATP + Cobinamide  (cytosol)

26. adenosylcobyric acid:(R)-1-aminopropan-2-ol ligase (ADP-forming) (rxn05054), EC 6.3.1.10
   ADP + Phosphate + H+ + Adenosyl cobinamide → ATP + 1-Aminopropan-2-ol + Adenosylcobyric acid  (cytosol)

27. Adenosyl cobinamide phosphate guanyltransferase (rxn03537), EC 2.7.7.62
   GTP + H+ + Adenosyl cobinamide phosphate ⇌ PPi + Adenosylcobinamide-GDP  (cytosol)

28. Adenosylcobalamin 5'-phosphate synthase (rxn03538), EC 2.7.8.26
   alpha-Ribazole + Adenosylcobinamide-GDP ⇌ GMP + Calomide  (cytosol)

29. cob(I)alamin adenosyltransferase (rxn08194), EC 2.5.1.17
   ATP + Cbl ⇌ Calomide + Triphosphate  (cytosol)

30. ATP:cob(I)yrinic acid-a,c-diamide Cobeta-adenosyltransferase (rxn03535), EC 2.5.1.17
   Triphosphate + Adenosyl cobyrinate diamide → ATP + Cob(I)yrinate diamide  (cytosol)

31. rxn04413, EC 2.7.1.156
   GDP + H+ + Adenosyl cobinamide phosphate → GTP + Adenosyl cobinamide  (cytosol)

32. S-Adenosyl-L-methionine:uroporphyrin-III C-methyltransferase (rxn02056), EC 4.99.1.4
   2 H+ + Siroheme → Sirohydrochlorin + Fe2+  (cytosol)

33. S-Adenosyl-L-methionine:uroporphyrin-III C-methyltransferase (rxn02774), EC 1.3.1.76, 2.1.1.107
   NADH + H+ + Sirohydrochlorin → NAD + Precorrin 2  (cytosol)

34. Protoporphyrin ferro-lyase (rxn00224), EC 4.99.1.1
   Protoporphyrin + Fe2+ → Heme + 2 H+  (cytosol)

35. Nicotinate-nucleotide:dimethylbenzimidazole (rxn02897), EC 2.4.2.21
   Nicotinate ribonucleotide + Dimethylbenzimidazole ⇌ H+ + Niacin + alpha-Ribazole 5'-phosphate  (cytosol)

36. alpha-ribazole 5-phosphate phosphatase (rxn03150), EC 3.1.3.73
   H2O + alpha-Ribazole 5'-phosphate → Phosphate + H+ + alpha-Ribazole  (cytosol)

37. precorrin-6Y:NADP+ oxidoreductase (rxn03492), EC 1.3.1.54
   NADP + Precorrin 6B ⇌ NADPH + H+ + Precorrin 6A  (cytosol)

38. sirohydrochlorin cobalt-lyase (rxn04045), EC 4.99.1.3
   Cobalt-precorrin 2 → 2 H+ + Co2+ + Sirohydrochlorin  (cytosol)

39. precorrin-6A reductase (rxn04050), EC 1.3.1.54
   NADPH + H+ + Cobalt-precorrin 6 ⇌ NADP + Cobalt-precorrin 6B  (cytosol)

40. precorrin-8X methylmutase (rxn04052), EC 5.4.1.2
   Cobalt-precorrin 8 ⇌ Cobyrinate  (cytosol)

41. L-threonine-O-3-phosphate carboxy-lyase (rxn04385), EC 4.1.1.81
   H+ + L-Threonine phosphate → CO2 + (R)-1-Aminopropan-2-yl phosphate  (cytosol)